Organism: Burkholderia cepacia GG4
Category: Metabolite Pathway / Metabolic
Propagated by homology from SMP0001033

Summary
Fatty acid oxidation is also known as beta-oxidation. Fatty acids are an important energy source because they are anhydrous and can be reduced. Fatty acids are good sources of energy as they yield more energy than carbohydrates. The fatty acid oxidation pathway degrades fatty acids into acetyl-CoA under anaerobic and aerobic conditions. Enzymes of this pathway can process short and long chain fatty acids. The first step in the pathway is the conversion of acyl-CoA to enoyl-CoA. The pathway continues in a cycle, each turn removing two carbon atoms from the input acyl-CoA to produce acetyl-CoA. Each turn also produces NADH.

Proteins
Enoyl-CoA Hydratase; Acetyl-CoA acetyltransferase

Genes in the diagram
GEM_2980, GEM_5078, GEM_1636, GEM_2982

Compounds and other labels in the diagram
3-Hydroxybutyryl-CoA; 3-Oxoadipyl-CoA; Acetoacetyl-CoA; Acetyl-CoA; Adenosine monophosphate; Adenosine triphosphate; an oxidized electron-transfer flavoprotein ; Butyric acid; Butyryl-CoA; Coenzyme A; Crotonoyl-CoA; Hydrogen Ion; NAD; NADH; Protein; Reduced electron-transfer flavoprotein; Water

Reactions among these elements
1. Butyryl-CoA + an oxidized electron-transfer flavoprotein  + Hydrogen Ion => Crotonoyl-CoA + Reduced electron-transfer flavoprotein
2. Crotonoyl-CoA => Water + 3-Hydroxybutyryl-CoA; catalyst: enoyl-CoA hydratase, Enoyl-CoA hydratase
3. 3-Hydroxybutyryl-CoA + NAD => NADH + Hydrogen Ion + Acetoacetyl-CoA; catalyst: enoyl-CoA hydratase
4. Acetoacetyl-CoA => Coenzyme A + Acetyl-CoA; catalyst: acetyl-CoA acetyltransferase
5. Acetoacetyl-CoA + Coenzyme A <=> 2 Acetyl-CoA; catalyst: acetyl-CoA acetyltransferase, Acetyl-CoA acetyltransferase

Pathway: Fatty Acid Oxidation (Butanoate) (SMP0373031)